Valine, leucine and isoleucine degradation in Poseidonocella sedimentorum KMM 9023 NRIC 0796 JCM 17311 KCTC 23692
Subsystem of EMBL GEMs Poseidonocella sedimentorum KMM 9023 NRIC 0796 JCM 17311 KCTC 23692, a genome-scale metabolic model of Poseidonocella sedimentorum KMM 9023 NRIC 0796 JCM 17311 KCTC 23692. It holds 3 reactions and 2 genes.
The model file names no subsystems; reactions are grouped by the subsystem or pathway that their identifiers have in BiGG, VMH, KEGG or MetaCyc, so a group may be only a fragment of its pathway.

1. 2 Methylprop 2 enoyl CoA  2 Methylbut 2 enoyl CoA, EC 4.2.1.17
   H2O + Trans-2-Methylbut-2-enoyl-CoA <-> (S)-3-Hydroxy-2-methylbutyryl-CoA  (cytosol)
   Genes: WP_092081047.1

2. 3 hydroxyacyl CoA dehydrogenase  2 Methylacetoacetyl CoA, EC 1.1.1.35
   Nicotinamide adenine dinucleotide + (S)-3-Hydroxy-2-methylbutyryl-CoA <-> H+ + Nicotinamide adenine dinucleotide - reduced + 2-Methyl-3-acetoacetyl-CoA  (cytosol)

3. 2-Methylacetyl-CoA thiolase, EC 2.3.1.9
   Coenzyme A + 2-Methyl-3-acetoacetyl-CoA -> Acetyl-CoA + Propanoyl-CoA  (cytosol)
   Genes: WP_092077425.1